Galactose metabolism in Parabacteroides distasonis ERR2221129
Subsystem of AGORA2 Parabacteroides distasonis ERR2221129, a genome-scale metabolic model of Parabacteroides distasonis ERR2221129, version 2.01. It holds 5 reactions and 13 genes.
Reactions are grouped by the subsystem they have in other AGORA2 strains.

1. b-galactosidase (LACZ), EC 3.2.1.23
   Water + Lactose => D-Galactose + D-glucose  (cytoplasm)
   Genes: ERR2221129.contigs.RAST.CDS.3714 or ERR2221129.contigs.RAST.CDS.1455 or ERR2221129.contigs.RAST.CDS.998 or ERR2221129.contigs.RAST.CDS.3536 or ERR2221129.contigs.RAST.CDS.4249 or ERR2221129.contigs.RAST.CDS.4271 or ERR2221129.contigs.RAST.CDS.4250 or ERR2221129.contigs.RAST.CDS.705 or ERR2221129.contigs.RAST.CDS.2288 or ERR2221129.contigs.RAST.CDS.3357
   MetaNetX MNXR93705

2. Galactokinase (GALK), EC 2.7.1.6
   ATP + D-Galactose => ADP + D-galactopyranose 1-phosphate + proton  (cytoplasm)
   Genes: ERR2221129.contigs.RAST.CDS.1747
   MetaNetX MNXR32659

3. UDPglucose-Hexose-1-Phosphate Uridylyltransferase (UGLT), EC 2.7.7.12
   D-galactopyranose 1-phosphate + UDPglucose <=> D-Glucose 1-phosphate + UDP-D-galactose(2-)  (cytoplasm)
   KEGG R00955; MetaNetX MNXR105090

4. UTP-Glucose-1-Phosphate Uridylyltransferase (GALU), EC 2.7.7.9
   D-Glucose 1-phosphate + proton + UTP <=> Diphosphate + UDPglucose  (cytoplasm)
   MetaNetX MNXR69105

5. UDPglucose 4-Epimerase (UDPG4E), EC 5.1.3.2
   UDPglucose <=> UDP-D-galactose(2-)  (cytoplasm)
   Genes: ERR2221129.contigs.RAST.CDS.3515 or ERR2221129.contigs.RAST.CDS.2402
   KEGG R00291; MetaNetX MNXR105057

Genes: ERR2221129.contigs.RAST.CDS.1747, ERR2221129.contigs.RAST.CDS.3714, ERR2221129.contigs.RAST.CDS.1455, ERR2221129.contigs.RAST.CDS.998, ERR2221129.contigs.RAST.CDS.3536, ERR2221129.contigs.RAST.CDS.4249, ERR2221129.contigs.RAST.CDS.4271, ERR2221129.contigs.RAST.CDS.4250, ERR2221129.contigs.RAST.CDS.705, ERR2221129.contigs.RAST.CDS.2288, ERR2221129.contigs.RAST.CDS.3357, ERR2221129.contigs.RAST.CDS.3515, ERR2221129.contigs.RAST.CDS.2402